Coronavirus disease - COVID-19 - Ursus americanus (American black bear)
KEGG pathway uar05171
Organism: Ursus americanus (American black bear) (Eukaryotes > Animals > Mammals > Carnivora)
Genes are placed on KEGG's reference pathway by orthology. The organism may not use every step.
Class: Human Diseases > Infectious disease: viral

Coronavirus disease of 2019 (COVID-19) is a highly contagious respiratory infection that is caused by the severe acute respiratory syndrome coronavirus 2 (SARS-CoV-2). SARS-CoV-2 infects alveolar epithelial cells [mainly alveolar epithelial type 2 (AEC2) cells] through the angiotensin-converting enzyme 2 (ACE2) receptor. Upon the occupancy of ACE2 by SARS-CoV-2, the increased serum level of free Angiotensin II (Ang II) due to a reduction of ACE2-mediated degradation promotes activation of the NF-kappa B pathway via Ang II type 1 receptor (AT1R), followed by  interleukin-6 (IL-6) production. SARS-CoV-2 also activates the innate immune system; macrophage stimulation triggers the overproduction of pro-inflammatory cytokines, including IL-6, and the "cytokine storm", which results in systemic inflammatory response syndrome and multiple organ failure. The combined effects of complement activation, dysregulated neutrophilia, endothelial injury, and hypercoagulability appear to be intertwined to drive the severe features of COVID-19.

Interactions and regulation (reference wiring, genes placed by orthology)
- Key: -> activation, -| inhibition, => induced expression, =| repressed expression, --- binding, -+- dissociation, ..> indirect effect, -/- lost interaction, ... state change.
- Angiotensin II -> AGTR1
- ACE2 -/- Angiotensin (1-7)
- Angiotensin (1-7) -/- MAS1
- CYBB -> Superoxide/Hydrogen peroxide
- Superoxide/Hydrogen peroxide -> NFKB1/RELA
- NFKB1/RELA => TNF; IL6; IL1B; IL12A/IL12B; LOC123792353/LOC123792355; MMP1/LOC123792352; LOC123777113; CXCL8
- TNF -> TNFRSF1A
- TNFRSF1A -> NFKBIA/NFKBIB (indirect effect)
- HBEGF -> EGFR
- ADAM17 -> TNF; HBEGF; IL6R
- RNA -/- the complex of RPS2 group (RPS2, RPS3, RPS3A, RPS4X, RPS5, RPS6, RPS7, RPS8, RPS9, RPS10, RPS11, RPS12, RPS13, RPS14, RPS15, RPS15A, RPS16, RPS17, RPS18, RPS23, RPS26, RPS27, RPS27L, RPS27A, RPS28, FAU, RPSA, 123786488 [RP-S2e], 123785558 [RP-S4e], 123778830 [RP-S6e], 123785980 [RP-S6e], 123793519 [RP-S6e], 123776592 [RP-S12e], 123775407 [RP-S15Ae], 123778265 [RP-S16e], 123802584 [RP-S17e], 123785448 [RP-S18e], 123789059 [RP-S20e], 123785643 [RP-S23e], 123787933 [RP-S24e], 123799068 [RP-S24e], 123778008 [RP-S27e], 123803738 [RP-S28e], 123786151 [RP-S29e], 123797358 [RP-S29e], 123778062 [RP-S30e], 123798857 [RP-SAe]) + RPL3 group (RPL3, RPL3L, RPL4, RPL5, RPL6, RPL7, RPL7A, RPL8, RPL10, RPL10L, RPL10A, RPL11, RPL13, RPL13A, RPL14, RPL15, RPL18, RPL18A, RPL19, RPL22L1, RPL22, RPL23, RPL23A, RPL24, RSL24D1, RPL26L1, RPL26, RPL27A, RPL28, RPL29, RPL36, RPL37, UBA52, RPL36AL, RPLP0, RPLP1, RPLP2, 123777138 [RP-L12e], 123797667 [RP-L12e], 123802171 [RP-L12e], 123789900 [RP-L14e], 123797674 [RP-L18Ae], 123794427 [RP-L21e], 123798033 [RP-L21e], 123792458 [RP-L22e], 123784512 [RP-L23Ae], 123785644 [RP-L27e], 123789338 [RP-L28e], 123785542 [RP-L31e], 123789606 [RP-L32e], 123793083 [RP-L32e], 123801524 [RP-L32e], 123786446 [RP-L35e], 123798579 [RP-L35e], 123795710 [RP-L35Ae], 123795714 [RP-L36e], 123794110 [RP-L37e], 123776160 [RP-L37Ae], 123788470 [RP-L37Ae], 123795660 [RP-L40e], 123776352 [RP-L44e], 123783052 [RP-L44e])
- IL6 -> IL6R
- IL6R -> IL6ST
- IL6ST -> JAK1
- JAK1 -> STAT3
- STAT3 -> NFKB1/RELA
- IL6 -> the complex of IL6R + IL6ST
- the complex of IL6R + IL6ST -> JAK1
- SYK -> PIK3CD group (PIK3CD, PIK3CA, PIK3CB, PIK3R2, PIK3R3, PIK3R1); PLCG1/PLCG2
- PLCG1/PLCG2 -> Diacylglycerol
- Diacylglycerol -> PRKCA/PRKCB/PRKCG
- TLR2/TLR4 -> MYD88
- MYD88 -> IRAK4
- IRAK4 -> TRAF6
- TRAF6 -> the complex of MAP3K7 + TAB2
- TLR7/TLR8 -> IRAK4
- TLR3 -> TRAF3
- TRAF3 -> the complex of IKBKE + TBK1
- the complex of IKBKE + TBK1 -> IRF3 (phosphorylation)
- IRF3 => LOC123781241 group (LOC123781241, LOC123781249, LOC123781251, LOC123781252, LOC123781255, LOC123781256, LOC123781260, LOC123781283, LOC123781329); IFNB1
- MAP3K7 -> MAPK10/MAPK9/MAPK8 (indirect effect)
- MAP3K7 -> CHUK/IKBKB/IKBKG (phosphorylation)
- MAPK10/MAPK9/MAPK8 -> JUN/FOS (phosphorylation)
- CHUK/IKBKB/IKBKG phosphorylates NFKBIB/NFKBIA
- NFKB1/RELA => NLRP3
- ISG15 --- IFIH1
- IFIH1 -> MAVS
- MAVS -> TRAF3
- RIGI -> MAVS
- ISG15 --- IRF3
- CGAS -> Cyclic GMP-AMP
- Cyclic GMP-AMP -> STING1
- STING1 --- TBK1
- TBK1 -> IRF3
- IFNAR1 --- JAK1/TYK2
- JAK1/TYK2 -> STAT1; STAT2 (phosphorylation)
- STAT2 --- IRF9
- IRF9 => ADAR; OAS3/OAS1; MX1/MX2; EIF2AK2
- STAT1 --- IRF9
- C1QA group (C1QA, C1QB, C1QC, C1R, C1S) -> C2; C4A
- CFB -> C3
- C3 -> C3AR1
- C5 -> C5 group (C5, C6, C7, C8A, C8B, C8G, C9); C5AR1
- C5AR1 -> SELP; VWF (indirect effect)
- C6 group (C6, C7, C8A, C8B, C8G, C9) -> C5 group
- MBL2 -> MASP1/MASP2
- MASP1/MASP2 -> MASP1; F2
- MASP1 -> CFD
- CFD -> C3
- F2 -> F13A1/F13B

Genes
- PIK3CD (123779078): phosphatidylinositol 4,5-bisphosphate 3-kinase catalytic subunit delta isoform isoform X1 [K00922; EC 2.7.1.153]
- PIK3CA (123786407): phosphatidylinositol 4,5-bisphosphate 3-kinase catalytic subunit alpha isoform [K00922; EC 2.7.1.153]
- PIK3CB (123788422): phosphatidylinositol 4,5-bisphosphate 3-kinase catalytic subunit beta isoform isoform X1 [K00922; EC 2.7.1.153]
- PLCG1 (123796994): 1-phosphatidylinositol 4,5-bisphosphate phosphodiesterase gamma-1 isoform X1 [K01116; EC 3.1.4.11]
- 123803006: angiotensin-converting enzyme [K01283; EC 3.4.15.1]
- ACE (123803007): angiotensin-converting enzyme-like protein Ace3 [K01283; EC 3.4.15.1]
- F2 (123785006): prothrombin [K01313; EC 3.4.21.5]
- C1R (123781659): complement C1r subcomponent isoform X1 [K01330; EC 3.4.21.41]
- C1S (123781655): complement C1s subcomponent [K01331; EC 3.4.21.42]
- C2 (123790974): complement C2 [K01332; EC 3.4.21.43]
- CFD (123794054): complement factor D [K01334; EC 3.4.21.46]
- CFB (123790973): complement factor B [K01335; EC 3.4.21.47]
- LOC123792352 (123792352): interstitial collagenase-like [K01388; EC 3.4.24.7]
- MMP1 (123792354): interstitial collagenase [K01388; EC 3.4.24.7]
- LOC123792353 (123792353): stromelysin-1-like [K01394; EC 3.4.24.17]
- LOC123792355 (123792355): stromelysin-1 [K01394; EC 3.4.24.17]
- NFKB1 (123788912): nuclear factor NF-kappa-B p105 subunit isoform X1 [K02580]
- NFKBIB (123784386): NF-kappa-B inhibitor beta isoform X1 [K02581]
- PIK3R2 (123779926): phosphatidylinositol 3-kinase regulatory subunit beta [K02649]
- PIK3R3 (123793748): phosphatidylinositol 3-kinase regulatory subunit gamma isoform X1 [K02649]
- PIK3R1 (123800228): phosphatidylinositol 3-kinase regulatory subunit alpha isoform X1 [K02649]
- PRKCA (123803224): protein kinase C alpha type isoform X1 [K02677; EC 2.7.11.13]
- RPL10A (123776203): large subunit ribosomal protein L10Ae [K02865]
- RPL10 (123787811): large subunit ribosomal protein L10e [K02866]
- RPL10L (123793463): large subunit ribosomal protein L10e [K02866]
- RPL11 (123782317): large subunit ribosomal protein L11e [K02868]
- 123777138: LOW QUALITY PROTEIN: 60S ribosomal protein L12-like [K02870]
- 123797667: 60S ribosomal protein L12-like [K02870]
- 123802171: LOW QUALITY PROTEIN: 60S ribosomal protein L12-like [K02870]
- RPL13A (123776328): large subunit ribosomal protein L13Ae [K02872]
- RPL13 (123776581): large subunit ribosomal protein L13e [K02873]
- 123789900: large subunit ribosomal protein L14e [K02875]
- RPL14 (123792810): large subunit ribosomal protein L14e [K02875]
- RPL15 (123788330): large subunit ribosomal protein L15e [K02877]
- RPL18A (123779995): large subunit ribosomal protein L18Ae [K02882]
- 123797674: large subunit ribosomal protein L18Ae [K02882]
- RPL18 (123776268): large subunit ribosomal protein L18e [K02883]
- RPL19 (123779543): large subunit ribosomal protein L19e [K02885]
- 123794427: 60S ribosomal protein L21-like [K02889]
- 123798033: LOW QUALITY PROTEIN: 60S ribosomal protein L21-like [K02889]
- RPL22L1 (123786386): large subunit ribosomal protein L22e [K02891]
- 123792458: large subunit ribosomal protein L22e [K02891]
- RPL22 (123796152): large subunit ribosomal protein L22e [K02891]
- RPL23A (123777016): large subunit ribosomal protein L23Ae [K02893]
- 123784512: large subunit ribosomal protein L23Ae [K02893]
- RPL23 (123779525): large subunit ribosomal protein L23e [K02894]
- RPL24 (123784100): large subunit ribosomal protein L24e [K02896]
- RSL24D1 (123801827): large subunit ribosomal protein L24e [K02896]
- RPL26L1 (123788599): large subunit ribosomal protein L26e [K02898]
- RPL26 (123792100): large subunit ribosomal protein L26e [K02898]
- RPL27A (123796389): large subunit ribosomal protein L27Ae [K02900]
- 123785644: 60S ribosomal protein L27-like [K02901]
- RPL28 (123786939): large subunit ribosomal protein L28e [K02903]
- 123789338: large subunit ribosomal protein L28e [K02903]
- RPL29 (123798721): large subunit ribosomal protein L29e [K02905]
- 123785542: 60S ribosomal protein L31-like [K02910]
- 123789606: LOW QUALITY PROTEIN: 60S ribosomal protein L32-like [K02912]
- 123793083: 60S ribosomal protein L32-like [K02912]
- 123801524: 60S ribosomal protein L32-like [K02912]
- 123795710: LOW QUALITY PROTEIN: 60S ribosomal protein L35a-like [K02917]
- 123786446: 60S ribosomal protein L35-like [K02918]
- 123798579: LOW QUALITY PROTEIN: 60S ribosomal protein L35-like [K02918]
- RPL36 (123778998): large subunit ribosomal protein L36e [K02920]
- 123795714: large subunit ribosomal protein L36e [K02920]
- 123776160: 60S ribosomal protein L37a-like [K02921]
- 123788470: 60S ribosomal protein L37a-like [K02921]
- RPL37 (123785509): large subunit ribosomal protein L37e [K02922]
- 123794110: large subunit ribosomal protein L37e [K02922]
- RPL3 (123780773): large subunit ribosomal protein L3e [K02925]
- RPL3L (123783749): large subunit ribosomal protein L3e [K02925]
- UBA52 (123779925): ubiquitin-60S ribosomal protein L40 [K02927]
- 123795660: ubiquitin-large subunit ribosomal protein L40e [K02927]
- 123776352: 60S ribosomal protein L36a-like [K02929]
- 123783052: 60S ribosomal protein L36a-like [K02929]
- RPL36AL (123793371): 60S ribosomal protein L36a-like [K02929]
- RPL4 (123800843): large subunit ribosomal protein L4e [K02930]
- RPL5 (123795210): large subunit ribosomal protein L5e [K02932]
- RPL6 (123778852): large subunit ribosomal protein L6e [K02934]
- RPL7A (123775624): large subunit ribosomal protein L7Ae [K02936]
- RPL7 (123800449): large subunit ribosomal protein L7e [K02937]
- RPL8 (123779394): large subunit ribosomal protein L8e [K02938]
- RPLP0 (123788287): large subunit ribosomal protein LP0 [K02941]
- RPLP1 (123800851): 60S acidic ribosomal protein P1 [K02942]
- RPLP2 (123775498): large subunit ribosomal protein LP2 [K02943]
- RPS10 (123790900): small subunit ribosomal protein S10e [K02947]
- RPS11 (123776324): small subunit ribosomal protein S11e [K02949]
- 123776592: small subunit ribosomal protein S12e [K02951]
- RPS12 (123797576): small subunit ribosomal protein S12e [K02951]
- RPS13 (123791674): small subunit ribosomal protein S13e [K02953]
- RPS14 (123803683): small subunit ribosomal protein S14e [K02955]
- 123775407: 40S ribosomal protein S15a-like [K02957]
- RPS15A (123778607): 40S ribosomal protein S15a [K02957]
- RPS15 (123794020): small subunit ribosomal protein S15e [K02958]
- 123778265: small subunit ribosomal protein S16e [K02960]
- RPS16 (123784230): small subunit ribosomal protein S16e [K02960]
- RPS17 (123802450): small subunit ribosomal protein S17e [K02962]
- 123802584: small subunit ribosomal protein S17e [K02962]
- 123785448: small subunit ribosomal protein S18e [K02964]
- RPS18 (123790930): small subunit ribosomal protein S18e [K02964]
- 123789059: 40S ribosomal protein S20-like [K02969]
- 123785643: small subunit ribosomal protein S23e [K02973]
- RPS23 (123791513): small subunit ribosomal protein S23e [K02973]
- 123787933: LOW QUALITY PROTEIN: 40S ribosomal protein S24-like [K02974]
- 123799068: 40S ribosomal protein S24-like [K02974]
- RPS26 (123787264): small subunit ribosomal protein S26e [K02976]
- RPS27A (123785937): ubiquitin-40S ribosomal protein S27a [K02977]
- 123778008: small subunit ribosomal protein S27e [K02978]
- RPS27 (123783597): small subunit ribosomal protein S27e [K02978]
- RPS27L (123784969): small subunit ribosomal protein S27e [K02978]
- RPS28 (123777568): small subunit ribosomal protein S28e [K02979]
- 123803738: small subunit ribosomal protein S28e [K02979]
- 123786151: 40S ribosomal protein S29-like [K02980]
- 123797358: 40S ribosomal protein S29-like [K02980]
- RPS2 (123783772): small subunit ribosomal protein S2e [K02981]
- 123786488: small subunit ribosomal protein S2e [K02981]
- 123778062: small subunit ribosomal protein S30e [K02983]
- FAU (123778335): small subunit ribosomal protein S30e [K02983]
- RPS3A (123793222): small subunit ribosomal protein S3Ae [K02984]
- RPS3 (123804240): 40S ribosomal protein S3 [K02985]
- 123785558: small subunit ribosomal protein S4e [K02987]
- RPS4X (123786559): small subunit ribosomal protein S4e [K02987]
- RPS5 (123776908): small subunit ribosomal protein S5e [K02989]
- 123778830: small subunit ribosomal protein S6e [K02991]
- RPS6 (123781308): 40S ribosomal protein S6 [K02991]
- 123785980: small subunit ribosomal protein S6e [K02991]
- 123793519: small subunit ribosomal protein S6e [K02991]
- RPS7 (123786606): small subunit ribosomal protein S7e [K02993]
- RPS8 (123793780): small subunit ribosomal protein S8e [K02995]
- RPS9 (123786981): small subunit ribosomal protein S9e [K02997]
- RPSA (123792816): small subunit ribosomal protein SAe [K02998]
- 123798857: small subunit ribosomal protein SAe [K02998]
- TNF (123791076): tumor necrosis factor [K03156]
- TNFRSF1A (123781572): tumor necrosis factor receptor superfamily member 1A [K03158]
- TRAF3 (123779266): TNF receptor-associated factor 3 [K03174]
- TRAF6 (123799411): TNF receptor-associated factor 6 [K03175; EC 2.3.2.27]
- VWF (123781568): LOW QUALITY PROTEIN: von Willebrand factor [K03900]
- FGA (123793203): fibrinogen alpha chain [K03903]
- FGB (123793204): fibrinogen beta chain [K03904]
- FGG (123793202): fibrinogen gamma chain isoform X1 [K03905]
- F13B (123785783): coagulation factor XIII B polypeptide [K03906]
- F13A1 (123801584): coagulation factor XIII A chain [K03917; EC 2.3.2.13]
- C1QA (123782397): complement C1q subcomponent subunit A [K03986]
- C1QB (123782228): complement C1q subcomponent subunit B [K03987]
- C1QC (123782391): complement C1q subcomponent subunit C [K03988]
- C4A (123790971): complement C4-A [K03989]
- C3 (123779001): complement C3 [K03990]
- MBL2 (123783015): mannose-binding protein C [K03991]
- MASP1 (123801287): mannan-binding lectin serine protease 1 [K03992; EC 3.4.21.-]
- MASP2 (123779092): mannan-binding lectin serine protease 2 [K03993; EC 3.4.21.104]
- C5 (123788019): complement C5 [K03994]
- C6 (123785513): complement component C6 [K03995]
- C7 (123785511): complement component C7 [K03996]
- C8A (123795382): complement component C8 alpha chain [K03997]
- C8B (123795381): complement component C8 beta chain [K03998]
- C8G (148108534): complement component 8 subunit gamma [K03999]
- C9 (123785502): complement component C9 [K04000]
- C3AR1 (123781671): C3a anaphylatoxin chemotactic receptor [K04009]
- C5AR1 (123776271): C5a anaphylatoxin chemotactic receptor 1 [K04010]
- AGTR1 (123802390): type-1 angiotensin II receptor [K04166]
- MAS1 (123797524): proto-oncogene Mas [K04303]
- EGFR (123786270): epidermal growth factor receptor isoform X1 [K04361; EC 2.7.10.1]
- MAPK3 (123784602): mitogen-activated protein kinase 3 [K04371; EC 2.7.11.24]
- MAPK1 (123795639): mitogen-activated protein kinase 1 [K04371; EC 2.7.11.24]
- FOS (123798968): proto-oncogene c-Fos [K04379]
- TAB2 (123797428): TGF-beta-activated kinase 1 and MAP3K7-binding protein 2 [K04404]
- MAP3K7 (123798551): mitogen-activated protein kinase kinase kinase 7 isoform X1 [K04427; EC 2.7.11.25]
- MAPK10 (123788054): mitogen-activated protein kinase 10 isoform X1 [K04440; EC 2.7.11.24]
- MAPK9 (123790496): mitogen-activated protein kinase 9 isoform X1 [K04440; EC 2.7.11.24]
- MAPK8 (123800287): mitogen-activated protein kinase 8 isoform X1 [K04440; EC 2.7.11.24]
- MAPK13 (123776209): mitogen-activated protein kinase 13 [K04441; EC 2.7.11.24]
- MAPK14 (123776212): mitogen-activated protein kinase 14 isoform X1 [K04441; EC 2.7.11.24]
- MAPK12 (123803776): mitogen-activated protein kinase 12 [K04441; EC 2.7.11.24]
- MAPK11 (123803793): mitogen-activated protein kinase 11 [K04441; EC 2.7.11.24]
- JUN (123795376): transcription factor AP-1 [K04448]
- CHUK (123795860): LOW QUALITY PROTEIN: inhibitor of nuclear factor kappa-B kinase subunit alpha [K04467; EC 2.7.11.10]
- IL1B (123799741): interleukin-1 beta [K04519]
- STAT3 (123781851): signal transducer and activator of transcription 3 isoform X1 [K04692]
- IRF9 (123795756): LOW QUALITY PROTEIN: interferon regulatory factor 9 [K04693]
- MYD88 (123792836): myeloid differentiation primary response protein MyD88 [K04729]
- IRAK4 (123794834): interleukin-1 receptor-associated kinase 4 isoform X1 [K04733; EC 2.7.11.1]
- NFKBIA (123793902): NF-kappa-B inhibitor alpha [K04734]
- RELA (123778302): transcription factor p65 [K04735]
- IL6R (123783236): interleukin-6 receptor subunit alpha isoform X1 [K05055]
- IL6ST (123790182): interleukin-6 receptor subunit beta [K05060]
- IFNAR1 (123784206): interferon alpha/beta receptor 1 isoform X1 [K05130]
- TLR3 (123784495): toll-like receptor 3 [K05401]
- TLR7 (123786491): LOW QUALITY PROTEIN: toll-like receptor 7 [K05404]
- IL6 (123788681): interleukin-6 [K05405]
- IL12A (123801580): interleukin-12 subunit alpha [K05406]
- TBK1 (123787173): serine/threonine-protein kinase TBK1 isoform X1 [K05410; EC 2.7.11.10]
- IRF3 (123776252): interferon regulatory factor 3 isoform X1 [K05411]
- LOC123781241 (123781241): interferon alpha [K05414]
- LOC123781249 (123781249): interferon alpha [K05414]
- LOC123781251 (123781251): interferon alpha [K05414]
- LOC123781252 (123781252): interferon alpha [K05414]
- LOC123781255 (123781255): interferon alpha [K05414]
- LOC123781256 (123781256): interferon alpha [K05414]
- LOC123781260 (123781260): interferon alpha [K05414]
- LOC123781283 (123781283): interferon alpha [K05414]
- LOC123781329 (123781329): interferon alpha [K05414]
- IFNB1 (123781031): interferon beta [K05415]
- CSF3 (123781804): granulocyte colony-stimulating factor [K05423]
- IL12B (123788629): interleukin-12 subunit beta [K05425]
- CSF2 (123790540): granulocyte-macrophage colony-stimulating factor [K05427]
- IL2 (123793114): interleukin-2 [K05429]
- SYK (123776440): tyrosine-protein kinase SYK isoform X1 [K05855; EC 2.7.10.2]
- PLCG2 (123791349): 1-phosphatidylinositol 4,5-bisphosphate phosphodiesterase gamma-2 isoform X1 [K05859; EC 3.1.4.11]
- ADAM17 (123778537): disintegrin and metalloproteinase domain-containing protein 17 isoform X1 [K06059; EC 3.4.24.86]
- SELP (123792492): P-selectin isoform X1 [K06496]
- NRP1 (123784874): neuropilin-1 isoform X1 [K06724]
- IKBKB (123780295): inhibitor of nuclear factor kappa-B kinase subunit beta isoform X1 [K07209; EC 2.7.11.10]
- IKBKG (123791737): NF-kappa-B essential modulator-like [K07210]
- IKBKE (123785662): inhibitor of nuclear factor kappa-B kinase subunit epsilon isoform X1 [K07211; EC 2.7.11.10]
- HBEGF (123790277): proheparin-binding EGF-like growth factor [K08523]
- TMPRSS2 (123802639): transmembrane protease serine 2 [K09633; EC 3.4.21.122]
- ACE2 (123797272): angiotensin-converting enzyme 2 isoform X1 [K09708; EC 3.4.17.23]
- CXCL8 (123789115): interleukin-8 [K10030]
- TLR2 (123793207): toll-like receptor 2 [K10159]
- TLR4 (123788027): toll-like receptor 4 [K10160]
- TLR8 (123796366): toll-like receptor 8 [K10170]
- JAK1 (123795350): tyrosine-protein kinase JAK1 [K11217; EC 2.7.10.2]
- TYK2 (123777576): non-receptor tyrosine-protein kinase TYK2 isoform X1 [K11219; EC 2.7.10.2]
- STAT1 (123798145): signal transducer and activator of transcription 1-alpha/beta isoform X1 [K11220]
- STAT2 (123787247): signal transducer and activator of transcription 2 isoform X1 [K11221]
- ISG15 (123792846): ubiquitin cross-reactive protein [K12159]
- RIGI (123781168): antiviral innate immune response receptor RIG-I isoform X1 [K12646; EC 5.6.2.6]
- IFIH1 (123781312): interferon-induced helicase C domain-containing protein 1 [K12647; EC 5.6.2.6]
- MAVS (123799351): mitochondrial antiviral-signaling protein isoform X1 [K12648]
- STING1 (123790287): stimulator of interferon genes protein isoform X1 [K12654]
- CXCL10 (123787268): C-X-C motif chemokine 10 [K12671]
- NLRP3 (123796485): NACHT, LRR and PYD domains-containing protein 3 isoform X1 [K12800]
- ADAR (123783391): LOW QUALITY PROTEIN: double-stranded RNA-specific adenosine deaminase [K12968; EC 3.5.4.37]
- OAS3 (123778492): 2'-5'-oligoadenylate synthase 3-like [K14216; EC 2.7.7.84]
- OAS1 (123778819): 2'-5'-oligoadenylate synthase 1 [K14216; EC 2.7.7.84]
- LOC123777113 (123777113): C-C motif chemokine 2 [K14624]
- MX1 (123802649): interferon-induced GTP-binding protein Mx [K14754]
- MX2 (123802671): interferon-induced GTP-binding protein Mx [K14754]
- EIF2AK2 (123799832): interferon-induced, double-stranded RNA-activated protein kinase [K16195; EC 2.7.11.1]
- CGAS (123796269): cyclic GMP-AMP synthase isoform X1 [K17834; EC 2.7.7.86]
- PRKCB (123778823): protein kinase C beta type isoform X1 [K19662; EC 2.7.11.13]
- PRKCG (123786995): protein kinase C gamma type [K19663; EC 2.7.11.13]
- CYBB (123787655): LOW QUALITY PROTEIN: cytochrome b-245 heavy chain [K21421; EC 1.-.-.-]
